Sphingolipid metabolism in Cucumis melo

Class: Lipid metabolism. Proteins placed by automatic annotation (unreviewed entries).

Member: serine C-palmitoyltransferase (EC 2.3.1.50). Genes: LOC103502283 (A0A1S3CLC0)
  L-serine + hexadecanoyl-CoA + H(+) = 3-oxosphinganine + CO2 + CoA [RHEA:14761]
Other members. Genes: LOC103492261 (A0A1S3BPF0)
